2341084.3 (emmamglass/ProbioticsAndWomensHealth): Ethylbenzene degradation
Organism: Mycobacterium attenuatum
5 reactions and 6 genes.
The model file names no subsystems; reactions are grouped by the subsystem or pathway that their identifiers have in BiGG, VMH, KEGG or MetaCyc, so a group may be only a fragment of its pathway.
The model names genes by KEGG entries, such as mkn:MKAN_21520. These are probably homologs, not this organism's own genes.

1. R05506, EC 2.3.1.-, 2.3.1.16
   Benzoyl acetyl-CoA + CoA <=> Benzoyl-CoA + Acetyl-CoA  (cytosol)
   Genes: mkn:MKAN_21520 or mkn:MKAN_10280 or mkn:MKAN_09965 or mkn:MKAN_07495 or mkn:MKAN_24925

2. rxn03724, EC 1.14.12.12
   Ethylenzene => Styrene + 2 H+  (cytosol)
   Genes: bana:BARAN1_0305

3. rxn11656, EC 1.14.12.12
   NADH + O2 + H+ + Ethylenzene => (S)-1-Phenylethanol + H2O + NAD  (cytosol)
   Genes: bana:BARAN1_0305

4. rxn11657, EC 1.14.12.12
   NADH + O2 + H+ + (S)-1-Phenylethanol => Acetophenone + 2 H2O + NAD  (cytosol)
   Genes: bana:BARAN1_0305

5. rxn03727, EC 1.14.12.12
   O2 + 2 Acetophenone => 2 2-Hydroxyacetophenone  (cytosol)
   Genes: bana:BARAN1_0305

Genes: mkn:MKAN_21520, mkn:MKAN_10280, mkn:MKAN_09965, mkn:MKAN_07495, mkn:MKAN_24925, bana:BARAN1_0305